# External stimuli response > pathogen > pattern-triggered immunity (PTI) network > fungal elicitor response

Organism: Sorghum bicolor
Source: MapMan bin assignment (PLAZA 5.0)

External stimuli response > pathogen > pattern-triggered immunity (PTI) network > fungal elicitor response > CERK1-LYK5 chitin receptor complex (2):
LOC8060585, LOC8058983

External stimuli response > pathogen > pattern-triggered immunity (PTI) network > fungal elicitor response > chitin receptor protein kinase (CEBiP) (3):
- Sobic.002G286700
- LOC8057414 (uncharacterized LOC8057414)
- LOC8068701 (chitin elicitor-binding protein)

External stimuli response > pathogen > pattern-triggered immunity (PTI) network > fungal elicitor response > protein kinase (PBL27/RLCK185) (6):
LOC8071855, LOC8077919, LOC8078517, LOC8077667, LOC8056791, LOC8077533

Identifier: 26.9.1.2
Parent bin: External stimuli response > pathogen > pattern-triggered immunity (PTI) network
Child terms with annotated genes: External stimuli response > pathogen > pattern-triggered immunity (PTI) network > fungal elicitor response > CERK1-LYK5 chitin receptor complex (2); External stimuli response > pathogen > pattern-triggered immunity (PTI) network > fungal elicitor response > chitin receptor protein kinase (CEBiP) (3); External stimuli response > pathogen > pattern-triggered immunity (PTI) network > fungal elicitor response > protein kinase (PBL27/RLCK185) (6)
